A6JN38
Organism: Rattus norvegicus (translated from human by orthology)
Evidence: text mining, prediction, high-throughput screens or automatic expansion of pathway diagrams; not curated as such by hand
Identifier: A6JN38

Text-mined or predicted regulation:
Transcription factors without a cited paper, each regulates transcription of A6JN38: A0A8I5ZMQ8, Fos, Foxa1, Mitf [PAZAR, DoRothEA confidence D]; Batf, Elf3, Epas1, Mef2a, Nfe2l1, Nfkb2, Relb [ReMap, DoRothEA confidence D]; Hnf4a [JASPAR, PAZAR, DoRothEA confidence C]; Tcf7 [HOCOMOCO, ReMap, DoRothEA confidence C]